palmitoleate biosynthesis I (from (5Z)-dodec-5-enoate) in Pylaiella littoralis
Subsystem of phaeogem Pylaiella littoralis, a genome-scale metabolic model of Pylaiella littoralis. It holds 9 reactions and 16 genes.

reaction | equation | compartment | EC | gene rule | PMID
RXN-10654 | a (5Z)-dodec-5-enoyl-[acp] + a malonyl-[acp] + H+ → CO2 + a (7Z)-3-oxotetradec-7-enoyl-[acp] + a soluble [acyl-carrier protein] | cytosol | - | (P_littoralis_Contig641_13_2) or (P_littoralis_Contig139_106_1) or (P_littoralis_Contig40_142_2) or (P_littoralis_Contig40_142_2 and P_littoralis_Contig139_106_1) | -
RXN-10655 | a (7Z)-3-oxotetradec-7-enoyl-[acp] + NADPH + H+ → a (3R,7Z)-3-hydroxytetradec-7-enoyl-[acp] + NADP+ | cytosol | - | (P_littoralis_Contig14_185_2) or (P_littoralis_Contig274_27_2) or (P_littoralis_Contig265_92_4) or (P_littoralis_Contig269_54_1) or (P_littoralis_Contig76_155_1) or (P_littoralis_Contig289_44_2) or (P_littoralis_Contig269_54_1 and P_littoralis_Contig28_194_5) | -
RXN-10656 | a (3R,7Z)-3-hydroxytetradec-7-enoyl-[acp] → a (2E,7Z)-tetradeca-2,7-dienoyl-[acp] + H2O | cytosol | - | P_littoralis_Contig116_20_1 | -
enoyl-[acyl-carrier-protein] reductase | a (2E,7Z)-tetradeca-2,7-dienoyl-[acp] + NADH + H+ → a (7Z)-tetradec-7-enoyl-[acp] + NAD+ | cytosol | - | (P_littoralis_Contig234_32_1) or (P_littoralis_Contig249_43_6) | -
RXN-10658 | a (7Z)-tetradec-7-enoyl-[acp] + a malonyl-[acp] + H+ → CO2 + a (9Z)-3-oxohexadec-9-enoyl-[acp] + a soluble [acyl-carrier protein] | cytosol | - | (P_littoralis_Contig139_106_1) or (P_littoralis_Contig40_142_2) or (P_littoralis_Contig641_13_2) or (P_littoralis_Contig40_142_2 and P_littoralis_Contig139_106_1) | -
RXN-10659 | a (9Z)-3-oxohexadec-9-enoyl-[acp] + NADPH + H+ → a (3R,9Z)-3-hydroxyhexadec-9-enoyl-[acp] + NADP+ | cytosol | - | (P_littoralis_Contig265_92_4) or (P_littoralis_Contig274_27_2) or (P_littoralis_Contig76_155_1) or (P_littoralis_Contig269_54_1) or (P_littoralis_Contig14_185_2) or (P_littoralis_Contig289_44_2) or (P_littoralis_Contig269_54_1 and P_littoralis_Contig28_194_5) | -
RXN-10660 | a (3R,9Z)-3-hydroxyhexadec-9-enoyl-[acp] → a (2E,9Z)-hexadeca-2,9-dienoyl-[acp] + H2O | cytosol | - | P_littoralis_Contig116_20_1 | -
enoyl-[acyl-carrier-protein] reductase | NADH + a (2E,9Z)-hexadeca-2,9-dienoyl-[acp] + H+ → a palmitoleoyl-[acp] + NAD+ | cytosol | - | (P_littoralis_Contig249_43_6) or (P_littoralis_Contig234_32_1) | -
RXN-9550 | a palmitoleoyl-[acp] + H2O → palmitoleate + a soluble [acyl-carrier protein] + H+ | cytosol | - | (P_littoralis_Contig67_5_3) or (P_littoralis_Contig23_93_1) or (P_littoralis_Contig23_93_1 and P_littoralis_Contig23_94_1) or (P_littoralis_Contig23_94_1) | -